One subsystem of EMBL GEMs Desulfotomaculum acetoxidans DSM 771, a genome-scale metabolic model of Desulfotomaculum acetoxidans DSM 771: 8 reactions and 6 genes.
The model file names no subsystems; reactions are grouped by the subsystem or pathway that their identifiers have in BiGG, VMH, KEGG or MetaCyc, so a group may be only a fragment of its pathway.

1. Acetylornithine deacetylase, EC 3.5.1.14, 3.5.1.16
   N2-Acetyl-L-ornithine + H2O -> Acetate + L Ornithine  (cytosol)

2. Ornithine carbamoyltransferase, EC 2.1.3.3
   Carbamoyl phosphate + L Ornithine <-> L-Citrulline + H+ + Phosphate  (cytosol)
   Genes: WP_015756209.1

3. Ornithine transacetylase, EC 2.3.1.35
   N2-Acetyl-L-ornithine + L-Glutamate <-> N-Acetyl-L-glutamate + L Ornithine  (cytosol)
   Genes: WP_015756206.1

4. Imidazoleglycerol phosphate dehydratase, EC 4.2.1.19
   D-erythro-1-(Imidazol-4-yl)glycerol 3-phosphate + H+ -> H2O + 3-(Imidazol-4-yl)-2-oxopropyl phosphate  (cytosol)
   Genes: WP_015756382.1

5. Histidinol phosphate transaminase, EC 2.6.1.9
   L-Glutamate + 3-(Imidazol-4-yl)-2-oxopropyl phosphate -> 2-Oxoglutarate + H+ + L-Histidinol phosphate  (cytosol)
   Genes: WP_015756534.1

6. Phosphoribosyl AMP cyclohydrolase, EC 3.5.4.19
   H+ + H2O + 1-(5-Phosphoribosyl)-AMP -> 1-(5-Phosphoribosyl)-5-[(5-phosphoribosylamino)methylideneamino]imidazole-4-carboxamide  (cytosol)
   Genes: WP_015756386.1

7. L methionine S oxide reductase  trdrd, EC 1.8.4.13, 1.8.4.14
   Reduced thioredoxin + L Methionine S oxide -> H2O + L-Methionine + Oxidized thioredoxin  (cytosol)
   Genes: WP_015756043.1

8. L methionine S oxide reductase  H2O2
   Hydrogen peroxide + L-Methionine -> H2O + L Methionine S oxide  (cytosol)
   Genes: WP_015756043.1

Subsystem: Amino acids and related molecules